[NiFe] hydrogenase maturation in Hartmannibacter diazotrophicus

Class: Protein modification. Proteins placed by automatic annotation (unreviewed entries).

Member. Genes: hypF (HDIA_0422, A0A2C9D163)
  C-terminal L-cysteinyl-[HypE protein] + carbamoyl phosphate + ATP + H2O = C-terminal S-carboxamide-L-cysteinyl-[HypE protein] + AMP + phosphate + diphosphate + H(+) [RHEA:55636]
